A KEGG organism pathway
Organism: Usitatibacter rugosus (Prokaryotes > Bacteria > Betaproteobacteria > Usitatibacter)
The steps and any description are KEGG's general ones. This genome's genes are matched to them by orthology.

[Reactions]
- Hydrogen selenide => Selenophosphoric acid. ATP + Hydrogen selenide + H2O <=> AMP + Selenophosphoric acid + Orthophosphate (R03595, EC 2.7.9.3). Catalysed by selenide, water dikinase: selD (DSM104443_01495).
- L-Seryl-tRNA(Sec) + Selenophosphoric acid => L-Selenocysteinyl-tRNA(Sec). L-Seryl-tRNA(Sec) + Selenophosphoric acid <=> L-Selenocysteinyl-tRNA(Sec) + Orthophosphate (R08219, EC 2.9.1.1). Catalysed by L-seryl-tRNA(Ser) seleniumtransferase: selA (DSM104443_00322).
- Selenate => Adenylyl selenate. ATP + Selenate <=> Diphosphate + Adenylyl selenate (R04929, EC 2.7.7.4). Catalysed by sulfate adenylyltransferase subunit 1: cysNC (DSM104443_02697); sulfate adenylyltransferase subunit 2: cysD (DSM104443_02696).
- L-Selenocysteine => L-Selenocystathionine. O-Phosphorylhomoserine + L-Selenocysteine <=> L-Selenocystathionine + Orthophosphate (R04944, EC 2.5.1.48). Catalysed by cystathionine gamma-synthase: metB (DSM104443_03839).
- L-Selenocystathionine => Selenohomocysteine. L-Selenocystathionine + H2O <=> Selenohomocysteine + Ammonia + Pyruvate (R04941, EC 4.4.1.13). Catalysed by cysteine-S-conjugate beta-lyase: metC (DSM104443_00251).
- Selenohomocysteine => L-Selenomethionine. Selenohomocysteine + 5-Methyltetrahydropteroyltri-L-glutamate <=> L-Selenomethionine + Tetrahydropteroyltri-L-glutamate (R09365, EC 2.1.1.13, 2.1.1.14). Catalysed by 5-methyltetrahydrofolate--homocysteine methyltransferase: metH (DSM104443_03840); 5-methyltetrahydropteroyltriglutamate--homocysteine methyltransferase: metE_2 (DSM104443_03070), xecA1 (DSM104443_03511).
- L-Selenomethionine => Selenomethionyl-tRNA(Met). ATP + L-Selenomethionine + tRNA(Met) <=> AMP + Diphosphate + Selenomethionyl-tRNA(Met) (R04773, EC 6.1.1.10). Catalysed by methionyl-tRNA synthetase: metG (DSM104443_01403).
- L-Selenocysteine => L-Selenocystathionine. O-Succinyl-L-homoserine + L-Selenocysteine <=> L-Selenocystathionine + Succinate (R04946, EC 2.5.1.48). Catalysed by cystathionine gamma-synthase: metB.
- Selenite => Hydrogen selenide. Hydrogen selenide + 3 NADP+ + 3 H2O <=> Selenite + 3 NADPH + 5 H+ (R03596, EC 1.8.1.9). Catalysed by thioredoxin reductase (NADPH): DSM104443_02606, DSM104443_04258.
- Methylselenic acid => Methaneselenol. 2 NADPH + 2 H+ + Methylselenic acid <=> 2 NADP+ + 2 H2O + Methaneselenol (R09372, EC 1.8.1.9). Catalysed by thioredoxin reductase (NADPH): DSM104443_02606, DSM104443_04258.

Name of this pathway: Selenocompound metabolism - Usitatibacter rugosus
KEGG pathway uru00450
Class: Metabolism > Metabolism of other amino acids
